Aminobenzoate degradation in Megasphaera sp. BL7 & NM10 (metagenomic species pangenome msp_0197)
Subsystem of Gut microbiome atlas model msp_0197, a genome-scale metabolic model of Megasphaera sp. BL7 & NM10 (metagenomic species pangenome msp_0197). It holds 3 reactions.
The model file names no subsystems; reactions are grouped by the subsystem or pathway that their identifiers have in BiGG, VMH, KEGG or MetaCyc, so a group may be only a fragment of its pathway.

reaction | equation | compartment | EC | gene rule | PMID
rxn02166: 4-Nitrophenyl phosphate phosphohydrolase | H2O + 4-Nitrophenyl phosphate -> Phosphate + H+ + PNP | cytosol | 3.1.3.1, 3.1.3.2, 3.1.3.41 | - | -
rxn03870: Nitrile aminohydrolase | 2 H2O + Cyanobenzene <-> NH3 + Benzoate | cytosol | 3.5.5.1 | - | -
rxn07623: 3-hydroxy-5-oxohexanoyl-CoA:acetate CoA-transferase | Acetyl-CoA + 3-Hydroxy-5-oxohexanoate <-> Acetate + 3-Hydroxy-5-oxohexanoyl-CoA | cytosol | 2.8.3.8 | - | -